A KEGG organism pathway
Organism: Apteryx rowi (Okarito brown kiwi) (Eukaryotes > Animals > Birds > Palaeognathae)
Projected from a reference pathway through KEGG orthologs, so not all of it need apply to this organism.

## Reaction sequence 1
(1) (Gal)2 (GlcA)1 (Xyl)1 (Ser)1 => (Gal)2 (GlcA)1 (GlcNAc)1 (Xyl)1 (Ser)1. UDP-N-acetyl-D-glucosamine + G00157 <=> UDP + G00162 (R05930, EC 2.4.1.223). Catalysed by alpha-1,4-N-acetylglucosaminyltransferase EXTL2: EXTL2 (112966831); alpha-1,4-N-acetylglucosaminyltransferase EXTL3: EXTL3 (112966640).
(2) (Gal)2 (GlcA)1 (GlcNAc)1 (Xyl)1 (Ser)1 => (Gal)2 (GlcA)2 (GlcNAc)1 (Xyl)1 (Ser)1. UDP-D-glucuronate + G00162 <=> UDP + G00163 (R05935, EC 2.4.1.225). Catalysed by glucuronyl/N-acetylglucosaminyl transferase EXT1: EXTL1 (112964418), EXT1 (112960952), 112972955; glucuronyl/N-acetylglucosaminyl transferase EXT2: EXT2 (112978433).
(3) (Gal)2 (GlcA)2 (GlcNAc)1 (Xyl)1 (Ser)1 => (Gal)2 (GlcA)2 (GlcNAc)2 (Xyl)1 (Ser)1. UDP-N-acetyl-D-glucosamine + G00163 <=> UDP + G00164 (R05936, EC 2.4.1.224). Catalysed by alpha-1,4-N-acetylglucosaminyltransferase EXTL3: EXTL3.

## Reaction sequence 2 (genes listed for only part of it)
(1) [Protein]-L-serine => (Xyl)1 (Ser)1. UDP-D-xylose + [Protein]-L-serine <=> UDP + G00154 (R05925, EC 2.4.2.26). Catalysed by protein xylosyltransferase: XYLT2 (112977808), XYLT1 (112974375).
(2) (Xyl)1 (Ser)1 => (Gal)1 (Xyl)1 (Ser)1. UDP-D-galactose + G00154 <=> UDP + G00155 (R05926, EC 2.4.1.133). Catalysed by xylosylprotein 4-beta-galactosyltransferase: B4GALT7 (112964810).
(3) (Gal)1 (Xyl)1 (Ser)1 => (Gal)2 (Xyl)1 (Ser)1. UDP-D-galactose + G00155 <=> UDP + G00156 (R05927, EC 2.4.1.134). Catalysed by galactosylxylosylprotein 3-beta-galactosyltransferase: B3GALT6 (112970105).
(4) (Gal)2 (Xyl)1 (Ser)1 => (Gal)2 (GlcA)1 (Xyl)1 (Ser)1. Reaction R05928. No gene is listed for this step.

## Further reactions
  G00164 + UDP-D-glucuronate <=> G00165 + UDP (R10138, EC 2.4.1.225). Catalysed by glucuronyl/N-acetylglucosaminyl transferase EXT1: EXTL1, EXT1, 112972955; glucuronyl/N-acetylglucosaminyl transferase EXT2: EXT2.
  G00165 + UDP-N-acetyl-D-glucosamine <=> G13062 + UDP (R10139, EC 2.4.1.224). Catalysed by glucuronyl/N-acetylglucosaminyl transferase EXT1: EXTL1, EXT1, 112972955; glucuronyl/N-acetylglucosaminyl transferase EXT2: EXT2.

## Other genes on the map
  NDST1 (112978156): bifunctional heparan sulfate N-deacetylase/N-sulfotransferase 1 isoform X1 [K02576; EC 3.5.1.-, 2.8.2.8]
  NDST2 (112961009): bifunctional heparan sulfate N-deacetylase/N-sulfotransferase 2 isoform X1 [K02577; EC 3.5.1.-, 2.8.2.8]
  112973492: bifunctional heparan sulfate N-deacetylase/N-sulfotransferase 3 [K02578; EC 3.5.1.-, 2.8.2.8]
  112977285: bifunctional heparan sulfate N-deacetylase/N-sulfotransferase 4 [K02579; EC 3.5.1.-, 2.8.2.8]
  GLCE (112963593): D-glucuronyl C5-epimerase isoform X1 [K01793; EC 5.1.3.17]
  HS2ST1 (112961878): heparan sulfate 2-O-sulfotransferase 1 isoform X1 [K02513; EC 2.8.2.-]
  HS6ST1 (112972885): heparan-sulfate 6-O-sulfotransferase 1 [K02514; EC 2.8.2.-]
  HS6ST2 (112974113): heparan-sulfate 6-O-sulfotransferase 2 [K08102; EC 2.8.2.-]
  HS6ST3 (112962217): heparan-sulfate 6-O-sulfotransferase 3 [K08103; EC 2.8.2.-]
  112964184: heparan sulfate glucosamine 3-O-sulfotransferase 1-like [K01024; EC 2.8.2.23]
  HS3ST1 (112967386): heparan sulfate glucosamine 3-O-sulfotransferase 1 [K01024; EC 2.8.2.23]
  HS3ST2 (112975028): heparan sulfate glucosamine 3-O-sulfotransferase 2 [K07808; EC 2.8.2.29]
  112970867: heparan sulfate glucosamine 3-O-sulfotransferase 3B1-like [K07809; EC 2.8.2.30]
  112970881: heparan sulfate glucosamine 3-O-sulfotransferase 3B1 [K07809; EC 2.8.2.30]
  HS3ST5 (112976988): heparan sulfate glucosamine 3-O-sulfotransferase 5 [K08104; EC 2.8.2.23]

This pathway is Glycosaminoglycan biosynthesis - heparan sulfate / heparin - Apteryx rowi (Okarito brown kiwi).
KEGG pathway arow00534
Class: Metabolism > Glycan biosynthesis and metabolism

Heparan sulfate (HS) and heparin (Hep) are glycosaminoglycans with repeating disaccharide units that consist of alternating residues of alpha-D-glucosamine (GlcN) and uronic acid, the latter being either beta-D-glucuronic acid (GlcA) or alpha-L-iduronic acid (IdoA). In these sugar residues, sulfation modification may be performed at various positions. Structural studies show that Hep possesses a higher degree of sulfation than HS. The biosynthesis of HS/Hep occurs with the addition of the first GlcNAc residue by EXTL3 glycosyltransferase after completion of tetrasaccharide linkage region attached to serine residue of a core protein. The chain polymeraization is then catalyzed by EXT1 and EXT2 transferases. As the chain polymerizes, HS/Hep undergoes a series of modification reactions including N-deacetylation, N-sulfation, epimerization, and subsequently O-sulfation. As final products of biosynthesis, HS is present in the form of hepran sulfate proteoglycan (HSPG) whereas Hep exists as a sugar chain without a core protein. The proteoglycan families with HS, as well as CS (chondroitin sulfate), DS (dermatan sulfate), and KS (keratan sulfate), are composed of two main types depending on the subcellular locations: cell membrane and extracellular matrix. HS/Hep has been shown to bind to a variety of molecules, such as growth factors, chemokines, morphogens, and extracellular matrix components.

## Modules complete in this genome
  Glycosaminoglycan biosynthesis, heparan sulfate backbone (M00059)
